MapMan bin: Carbohydrate metabolism > starch metabolism > granule initiation > initiation factor (PTST2)
Species: Glycine max
Database: MapMan bin assignment (MapMan store resource 533)
Identifier: 3.2.1.1
Parent bin: Carbohydrate metabolism > starch metabolism > granule initiation

Genes assigned to this bin (2):
- LOC100814629 (protein PTST homolog 2, chloroplastic)
- LOC100792611 (protein PTST homolog 2, chloroplastic)
